Organism: Hordeum vulgare
Source: MapMan bin assignment (PLAZA 5.0)

Genes assigned to this bin (1):
- Horvu_MOREX_6H01G044700

MapMan bin: Amino acid metabolism > degradation > branched-chain amino acid > branched-chain alpha-keto acid dehydrogenase complex > E1 2-oxoisovalerate dehydrogenase subcomplex > subunit beta
Identifier: 4.2.7.2.1.2
Parent bin: Amino acid metabolism > degradation > branched-chain amino acid > branched-chain alpha-keto acid dehydrogenase complex > E1 2-oxoisovalerate dehydrogenase subcomplex
